Protein modification > phosphorylation > protein serine/threonine phosphatase superfamily > PPP Fe-Zn-dependent phosphatase families > PP2A-class  phosphatase complexes > scaffold component A
Medicago truncatula, MapMan bin assignment (PLAZA 5.0)

Identifier: 18.4.25.1.2.1
Parent bin: Protein modification > phosphorylation > protein serine/threonine phosphatase superfamily > PPP Fe-Zn-dependent phosphatase families > PP2A-class  phosphatase complexes

Genes assigned to this bin (2):
- Medtr1g111270
- Medtr6g084690
